Pantothenate/CoA biosynthesis in Amphritea atlantica JCM 14776

Genome GCF_024347255.1 (Gammaproteobacteria); 7 of 13 orthologous groups present.

- PanB, Ketopantoate hydroxymethyltransferase (COG0413; EC 2.1.2.11): OCU43_RS20215 (WP_091361607.1, 263 aa)
  (6R)-5,10-methylene-5,6,7,8-tetrahydrofolate + 3-methyl-2-oxobutanoate + H2O = 2-dehydropantoate + (6S)-5,6,7,8-tetrahydrofolate
- PanE, Ketopantoate reductase (COG1893; EC 1.1.1.169): OCU43_RS08720 (WP_091353541.1, 316 aa), OCU43_RS16555 (WP_091359518.1, 324 aa), OCU43_RS18130 (WP_091357618.1, 300 aa), OCU43_RS18385 (WP_091357740.1, 325 aa)
  (R)-pantoate + NADP(+) = 2-dehydropantoate + NADPH + H(+)
- PanD, Aspartate 1-decarboxylase (COG0853; EC 4.1.1.11): OCU43_RS10800 (WP_091359212.1, 144 aa)
  L-aspartate + H(+) = beta-alanine + CO2
- PanC, Pantothenate synthetase (pantoate--beta-alanine ligase, AMP-forming) (COG0414; EC 6.3.2.1): OCU43_RS20220 (WP_091361605.1, 282 aa)
  (R)-pantoate + beta-alanine + ATP = (R)-pantothenate + AMP + diphosphate + H(+)
- CoaBC, Phosphopantothenoylcysteine synthetase (COG0452; EC 4.1.1.36;EC 6.3.2.5): OCU43_RS04735 (WP_091359730.1, 399 aa)
  N-[(R)-4-phosphopantothenoyl]-L-cysteine + H(+) = (R)-4'-phosphopantetheine + CO2; (R)-4'-phosphopantothenate + L-cysteine + CTP = N-[(R)-4-phosphopantothenoyl]-L-cysteine + CMP + diphosphate + H(+)
- CoaD, Phosphopantetheine adenylyltransferase (COG0669; EC 2.7.7.3): OCU43_RS00920 (WP_091354627.1, 159 aa)
  (R)-4'-phosphopantetheine + ATP + H(+) = 3'-dephospho-CoA + diphosphate
- CoaE, Dephospho-CoA kinase (COG0237; EC 2.7.1.24): OCU43_RS05300 (WP_091362098.1, 205 aa), OCU43_RS15135 (WP_091356469.1, 184 aa)
  3'-dephospho-CoA + ATP = ADP + CoA + H(+)
Not found in this genome: GadA (COG0076), aPPS (COG1701), CoaA (COG1072), PanK (COG5146), PoK (COG1829), CAB4 (COG1019)
